# Mucin type O-glycan biosynthesis - Argiope bruennichi (wasp spider)
KEGG pathway abru00512
Organism: Argiope bruennichi (wasp spider) (Eukaryotes > Animals > other Arthropods > Chelicerates)
Genes are placed on KEGG's reference pathway by orthology. The organism may not use every step.
Class: Metabolism > Glycan biosynthesis and metabolism

O-glycans are a class of glycans that modify serine or threonine residues of proteins. Biosynthesis of O-glycans starts from the transfer of N-acetylgalactosamine (GalNAc) to serine or threonine. The first GalNAc may be extended with sugars including galactose, N-acetylglucosamine, fucose, or sialic acid, but not mannose, glucose, or xylose. Depending on the sugars added, there are four common O-glycan core structures, cores 1 through 4, and an additional four, cores 5 though 8. Mucins are highly O-glycosylated glycoproteins ubiquitous in mucous secretions on cell surfaces and in body fluids. Mucin O-glycans can be branched, and many sugars or groups of sugars are antigenic. Important modifications of mucin O-glycans include O-acetylation of sialic acid and O-sulfation of galactose and N-acetylglucosamine.

Reactions
[Protein]-L-serine + UDP-N-acetyl-D-galactosamine => Tn antigen. UDP-N-acetyl-D-galactosamine + [Protein]-L-serine <=> UDP + Tn antigen (R05907, EC 2.4.1.41). Catalysed by polypeptide N-acetylgalactosaminyltransferase: Pgant6 (129965909), 129981765, 129956867, 129968439, 129968548, Pgant9 (129988011), 129958381, 129969278, 129960570, 129961028, Pgant7 (129961490), Pgant35A (129965513), 129981553.
Tn antigen => Thomsen-Friedenreich antigen. UDP-D-galactose + Tn antigen <=> UDP + Thomsen-Friedenreich antigen (R05908, EC 2.4.1.122). Catalysed by glycoprotein-N-acetylgalactosamine 3-beta-galactosyltransferase: 129961778, 129980963.
